Degradation of flavonoids - Homoserinimonas hongtaonis
KEGG pathway salc00946
Organism: Homoserinimonas hongtaonis (Prokaryotes > Bacteria > Actinomycetota > Homoserinimonas)
Projected from a reference pathway through KEGG orthologs, so not all of it need apply to this organism.
Class: Metabolism > Biosynthesis of other secondary metabolites

## Reactions
- Daidzin => Daidzein. Daidzin + H2O <=> Daidzein + beta-D-Glucose (R13051, EC 3.2.1.21). Catalysed by beta-glucosidase: C2138_00390, C2138_10460.
- Genistin => Genistein. Genistin + H2O <=> Genistein + beta-D-Glucose (R13052, EC 3.2.1.21). Catalysed by beta-glucosidase: C2138_00390, C2138_10460.
- Isoquercitrin => Quercetin. Isoquercitrin + H2O <=> Quercetin + beta-D-Glucose (R13065, EC 3.2.1.21). Catalysed by beta-glucosidase: C2138_00390, C2138_10460.
- Naringenin 7-O-beta-D-glucoside => Naringenin. Naringenin 7-O-beta-D-glucoside + H2O <=> Naringenin + beta-D-Glucose (R13081, EC 3.2.1.21). Catalysed by beta-glucosidase: C2138_00390, C2138_10460.
